Folate Metabolism in Mycobacterium marinum E11
Subsystem of EMBL GEMs Mycobacterium marinum E11, a genome-scale metabolic model of Mycobacterium marinum E11. It holds 13 reactions and 11 genes.
The model file names no subsystems; reactions are grouped by the subsystem or pathway that their identifiers have in BiGG, VMH, KEGG or MetaCyc, so a group may be only a fragment of its pathway.

1. Folate reductase, EC 1.5.1.3
   NADPH + Folate → 7,8-Dihydrofolate + NADP+  (cytosol)
   Genes: MMARE11_RS09230 [WP_020728368_1]

2. Glycolaldehyde dehydrogenase, EC 1.2.1.21
   Glycolaldehyde + H2O + NAD+ → Glycolate + 2 H+ + NADH  (cytosol)
   Genes: MMARE11_RS13785 [WP_020729118_1]

3. 2-amino-4-hydroxy-6-hydroxymethyldihydropteridine diphosphokinase
   ATP + 2 Amino 4 hydroxy 6 hydroxymethyl 7 8 dihydropteridine → AMP + H+ + 2 Amino 4 hydroxy 6 hydroxymethyl 7 8 dihydropteridine diphosphate  (cytosol)
   Genes: folK [WP_036456732_1]

4. Dihydropteroate synthase, EC 2.5.1.15
   4-Aminobenzoate + 2 Amino 4 hydroxy 6 hydroxymethyl 7 8 dihydropteridine diphosphate → Dihydropteroate + Diphosphate  (cytosol)
   Genes: WP_050674605.1 or folP [WP_099052669_1]

5. Aminomethyltransferase, EC 2.1.2.10
   5-Formyltetrahydrofolate + H+ → H2O + 5,10-Methenyltetrahydrofolate  (cytosol)
   Genes: gcvT [WP_012394913_1]

6. Methenyltetrahydrofolate cyclohydrolase, EC 3.5.4.9
   H2O + 5,10-Methenyltetrahydrofolate ⇌ 10-Formyltetrahydrofolate + H+  (cytosol)
   Genes: MMARE11_RS05635 [WP_012393057_1]

7. Formyltetrahydrofolate deformylase, EC 3.5.1.10
   10-Formyltetrahydrofolate + H2O → Formate + H+ + 5,6,7,8-Tetrahydrofolate  (cytosol)
   Genes: purU [WP_038579206_1]

8. Glycine Cleavage System, EC 2.1.2.10
   Glycine + NAD+ + 5,6,7,8-Tetrahydrofolate → CO2 + 5,10-Methylenetetrahydrofolate + NADH + Ammonium  (cytosol)
   Genes: gcvH [WP_020728959_1]

9. Methylenetetrahydrofolate dehydrogenase (NADP), EC 1.5.1.5
   5,10-Methylenetetrahydrofolate + NADP+ ⇌ 5,10-Methenyltetrahydrofolate + NADPH  (cytosol)
   Genes: MMARE11_RS05635 [WP_012393057_1]

10. Tetrahydrofolate aminomethyltransferase, EC 2.1.2.10
   H2O + 5,10-Methenyltetrahydrofolate → 5-Formyltetrahydrofolate + H+  (cytosol)

11. 5 formethyltetrahydrofolate cyclo ligase, EC 6.3.3.2
   5-Formyltetrahydrofolate + ATP → ADP + 5,10-Methenyltetrahydrofolate + Phosphate  (cytosol)
   Genes: MMARE11_RS21495 [WP_020726445_1]

12. Methylenetetrahydrofolate dehydrogenase  NAD, EC 1.5.1.15
   5,10-Methylenetetrahydrofolate + NAD+ → 5,10-Methenyltetrahydrofolate + NADH  (cytosol)
   Genes: MMARE11_RS05635 [WP_012393057_1] or MMARE11_RS22505 [WP_020726585_1]

13. 5 10 methylenetetrahydrofolatereductase  NADPH, EC 1.5.1.20
   2 H+ + 5,10-Methylenetetrahydrofolate + NADPH → 5-Methyltetrahydrofolate + NADP+  (cytosol)